Alpha-ribazole biosynthesis in Breznakiella homolactica

Class: Nucleoside biosynthesis. Proteins placed by automatic annotation (unreviewed entries).

Sub-pathway: alpha-ribazole from 5,6-dimethylbenzimidazole
Step 1 of 2: nicotinate-nucleotide--dimethylbenzimidazole phosphoribosyltransferase (EC 2.4.2.21). Genes: cobT (JFL75_10955, A0A7T7XJB9)
  5,6-dimethylbenzimidazole + nicotinate beta-D-ribonucleotide = alpha-ribazole 5'-phosphate + nicotinate + H(+) [RHEA:11196]
